glycolysis V (Pyrococcus) in Aureococcus anophagefferens
Subsystem of phaeogem Aureococcus anophagefferens, a genome-scale metabolic model of Aureococcus anophagefferens. It holds 8 reactions and 51 genes.

- 2-phospho-D-glycerate ⇌ phosphoenolpyruvate + H2O in the cytosol. 2-Phospho-D-glycerate hydro-lyase, encoded by (EGB08333) or (EGB09778) or (EGB04440) or (EGB13011).
- H+ + phosphoenolpyruvate + ADP → pyruvate + ATP in the cytosol. ATP:pyruvate O2-phosphotransferase, encoded by (EGB09412 and EGB08740) or (EGB05557) or (EGB06755 and EGB09670) or (EGB05272) or (EGB10034) or (EGB13191).
- H2O + pyruvate + ATP ⇌ 2 H+ + phosphate + phosphoenolpyruvate + AMP in the cytosol. ATP:pyruvate,water phosphotransferase, encoded by EGB08589.
- 2-phospho-D-glycerate ⇌ 3-phospho-D-glycerate in the cytosol. 2-Phospho-D-glycerate 2,3-phosphomutase, encoded by (EGB09570) or (EGB10687 and EGB02990 and EGB08396 and EGB11330 and EGB07387) or (EGB03220 and EGB03219) or (EGB13012) or (EGB04458) or (EGB05499).
- β-D-fructofuranose 1,6-bisphosphate ⇌ D-glyceraldehyde 3-phosphate + glycerone phosphate in the cytosol. 1,6-Diphosphofructose aldolase, encoded by (EGB06059) or (EGB06859) or (EGB07323) or (EGB05823) or (EGB12879) or (EGB05343 and EGB12578) or (EGB10870 and EGB04348) or (EGB08591 and EGB05823) or (EGB12855) or (EGB11142).
- D-glyceraldehyde 3-phosphate ⇌ glycerone phosphate in the cytosol. D-Glyceraldehyde-3-phosphate ketol-isomerase, encoded by (EGB05380 and EGB03062) or (EGB09904 and EGB12563 and EGB06243) or (EGB10290) or (EGB04923) or (EGB09450) or (EGB07870).
- α-D-glucose 6-phosphate ⇌ β-D-fructofuranose 6-phosphate in the cytosol. beta-D-Glucose 6-phosphate ketol-isomerase, encoded by (EGB11963) or (EGB11550) or (EGB06990) or (EGB08936).
- D-glucopyranose + ADP → D-glucopyranose 6-phosphate + AMP + H+ in the cytosol. ADP:D-glucose 6-phosphotransferase, encoded by (EGB03867) or (EGB10442).